Pathway: Phosphotransferase system (PTS) - Mesorhizobium onobrychidis
KEGG pathway moh02060
Organism: Mesorhizobium onobrychidis (Prokaryotes > Bacteria > Alphaproteobacteria > Mesorhizobium)
Derived from the reference map by orthology, which does not show that the pathway is active here.
Class: Environmental Information Processing > Membrane transport

## Interactions and regulation (reference wiring, genes placed by orthology)
  ptsP activates IHQ72_00860 [ptsH]/IHQ72_01780 [ptsH] by phosphorylation.
  IHQ72_00860 [ptsH]/IHQ72_01780 [ptsH] activates IHQ72_01785 [manXa] by phosphorylation.
  IHQ72_01785 [manXa] is linked to D-Mannose 6-phosphate (relation type not given).
  D-Mannose is linked to IHQ72_01785 [manXa] (relation type not given).
  Nitrogen is linked to ptsN (relation type not given).

## Genes
  ptsP (IHQ72_00865): phosphoenolpyruvate--protein phosphotransferase [K08483; EC 2.7.3.9]
  IHQ72_00860: HPr family phosphocarrier protein [K02784]
  IHQ72_01780: HPr family phosphocarrier protein [K02784]
  IHQ72_01785: PTS sugar transporter subunit IIA [K02793; EC 2.7.1.191]
  ptsP (IHQ72_07835): phosphoenolpyruvate--protein phosphotransferase [K08484; EC 2.7.3.9]
  ptsN (IHQ72_09505): PTS IIA-like nitrogen regulatory protein PtsN [K02806; EC 2.7.1.-]
